Organism: Iodobacter ciconiae H11R3, genome GCF_003952345.1 (Betaproteobacteria); 9 of 12 orthologous groups of one pathway present.

- AtpA, FoF1-type ATP synthase, alpha subunit (COG0056; EC 7.1.2.2): EJO50_RS12965 (WP_125974806.1, 513 aa)
- AtpD, FoF1-type ATP synthase, beta subunit (COG0055; EC 7.1.2.2): EJO50_RS12955 (WP_125974802.1, 459 aa)
- AtpG, FoF1-type ATP synthase, gamma subunit (COG0224; EC 7.1.2.2): EJO50_RS12960 (WP_125974804.1, 289 aa)
- AtpH, FoF1-type ATP synthase, delta subunit (COG0712; EC 7.1.2.2): EJO50_RS12970 (WP_125974808.1, 178 aa)
- AtpC, FoF1-type ATP synthase, epsilon subunit (COG0355; EC 7.1.2.2): EJO50_RS12950 (WP_125974800.1, 141 aa)
- AtpB, FoF1-type ATP synthase, membrane subunit a (COG0356; EC 7.1.2.2): EJO50_RS12985 (WP_125974810.1, 272 aa)
- AtpF, FoF1-type ATP synthase, membrane subunit b or b' (COG0711; EC 7.1.2.2): EJO50_RS12975 (WP_099396736.1, 156 aa)
- AtpE, FoF1-type ATP synthase, membrane subunit c/Archaeal/vacuolar-type H+-ATPase, subunit K (COG0636; EC 7.1.2.2): EJO50_RS12980 (WP_046353800.1, 95 aa)
- AtpI, FoF1-type ATP synthase accessory protein AtpI (COG3312; EC 7.1.2.2): EJO50_RS12990 (WP_125974812.1, 123 aa)
Not found in this genome: AtpZ (COG5336), Atp1 (COG5756), AtpR (COG5757)

Pathway or system: FoF1-type ATP synthase.
